Organism: Oryza alta
Source: MapMan bin assignment (PLAZA 5.0)

Genes assigned to this bin (2):
- GWHGAZTO044505
- GWHGAZTO092007

MapMan bin: Protein biosynthesis > translation initiation > mRNA loading > eIF4F mRNA unwinding complex > component eIF4G
Identifier: 17.4.2.3.2
Parent bin: Protein biosynthesis > translation initiation > mRNA loading > eIF4F mRNA unwinding complex
